Pathway: interleukin-4 signaling pathway
Species: Canis lupus familiaris
Database: Rat Genome Database Pathway Ontology annotations
Description: Interleukin-4 is a member of the interleukin 2 family of cytokines whose signaling is important for the differentiation of naive T helper cells.
Identifier: PW:0000912
Synonyms: Il-4 signaling pathway
Parent terms: is a interleukin-2 family mediated signaling pathway
Evidence codes: ISO sequence orthology

Genes annotated directly: ISO from PID (60):
- EGR2 (early growth response 2)
- STAT5A (signal transducer and activator of transcription 5A)
- LTA (lymphotoxin alpha)
- PTPN6 (protein tyrosine phosphatase non-receptor type 6)
- SELP (selectin P)
- IL10 (interleukin 10)
- CD40LG (CD40 ligand)
- MTOR (mechanistic target of rapamycin kinase)
- PARP14 (poly(ADP-ribose) polymerase family member 14)
- IL4R (interleukin 4 receptor)
- PIK3CA (phosphatidylinositol-4,5-bisphosphate 3-kinase catalytic subunit alpha)
- SP1 (Sp1 transcription factor)
- FCER2 (Fc epsilon receptor II)
- HMGA1 (high mobility group AT-hook 1)
- JAK3 (Janus kinase 3)
- PIGR (polymeric immunoglobulin receptor)
- PIK3R1 (phosphoinositide-3-kinase regulatory subunit 1)
- IRS1 (insulin receptor substrate 1)
- SOCS3 (suppressor of cytokine signaling 3)
- IL4 (interleukin 4)
- SPI1 (Spi-1 proto-oncogene)
- ETS1 (ETS proto-oncogene 1, transcription factor)
- MAPK14 (mitogen-activated protein kinase 14)
- SOCS1 (suppressor of cytokine signaling 1)
- IRS2 (insulin receptor substrate 2)
- CCL17 (C-C motif chemokine ligand 17)
- JAK1 (Janus kinase 1)
- INPP5D (inositol polyphosphate-5-phosphatase D)
- ALOX15 (arachidonate 15-lipoxygenase)
- SHC1 (SHC adaptor protein 1)
- COL1A2 (collagen type I alpha 2 chain)
- IL2RG (interleukin 2 receptor subunit gamma)
- RPS6KB1 (ribosomal protein S6 kinase B1)
- BCL6 (BCL6 transcription repressor)
- AICDA (activation induced cytidine deaminase)
- CCL26 (C-C motif chemokine ligand 26)
- STAT6 (signal transducer and activator of transcription 6)
- JAK2 (Janus kinase 2)
- IRF4 (interferon regulatory factor 4)
- IL13RA2 (interleukin 13 receptor subunit alpha 2)
- IL5 (interleukin 5)
- ITGB3 (integrin subunit beta 3)
- CEBPB (CCAAT enhancer binding protein beta)
- ARG1 (arginase 1)
- MYBL1 (MYB proto-oncogene like 1)
- MYB (MYB proto-oncogene, transcription factor)
- STAT5B (signal transducer and activator of transcription 5B)
- GTF3A (general transcription factor IIIA)
- AKT1 (AKT serine/threonine kinase 1)
- CBL (Cbl proto-oncogene)
- FES (FES proto-oncogene, tyrosine kinase)
- SOCS5 (suppressor of cytokine signaling 5)
- DOK2 (docking protein 2)
- RETNLB (resistin like beta)
- IL13RA1 (interleukin 13 receptor subunit alpha 1)
- GRB2 (growth factor receptor bound protein 2)
- OPRM1 (opioid receptor mu 1)
- THY1 (Thy-1 cell surface antigen)
- COL1A1 (collagen type I alpha 1 chain)
- TFF3 (trefoil factor 3)
